alpha-Linolenic acid metabolism - Streptomyces cynarae
KEGG pathway scyn00592
Organism: Streptomyces cynarae (Prokaryotes > Bacteria > Actinomycetota > Streptomyces)
Derived from the reference map by orthology, which does not show that the pathway is active here.
Class: Metabolism > Lipid metabolism

Reactions
OPC8-CoA => trans-2-Enoyl-OPC8-CoA. OPC8-CoA + FAD <=> trans-2-Enoyl-OPC8-CoA + FADH2 (R07888, EC 1.3.3.6). Catalysed by acyl-CoA oxidase: N8I84_17755.
3-Oxo-OPC8-CoA => OPC6-CoA. OPC6-CoA + Acetyl-CoA <=> CoA + 3-Oxo-OPC8-CoA (R07891, EC 2.3.1.16). Catalysed by acetyl-CoA acyltransferase: N8I84_07240, N8I84_11290, N8I84_12965, N8I84_30270.
OPC6-CoA => trans-2-Enoyl-OPC6-CoA. OPC6-CoA + FAD <=> trans-2-Enoyl-OPC6-CoA + FADH2 (R07892, EC 1.3.3.6). Catalysed by acyl-CoA oxidase: N8I84_17755.
3-Oxo-OPC6-CoA => OPC4-CoA. OPC4-CoA + Acetyl-CoA <=> CoA + 3-Oxo-OPC6-CoA (R07895, EC 2.3.1.16). Catalysed by acetyl-CoA acyltransferase: N8I84_07240, N8I84_11290, N8I84_12965, N8I84_30270.
OPC4-CoA => trans-2-Enoyl-OPC4-CoA. OPC4-CoA + FAD <=> trans-2-Enoyl-OPC4-CoA + FADH2 (R07896, EC 1.3.3.6). Catalysed by acyl-CoA oxidase: N8I84_17755.
3-Oxo-OPC4-CoA => (+)-7-Isojasmonic acid CoA. (+)-7-Isojasmonic acid CoA + Acetyl-CoA <=> CoA + 3-Oxo-OPC4-CoA (R07899, EC 2.3.1.16). Catalysed by acetyl-CoA acyltransferase: N8I84_07240, N8I84_11290, N8I84_12965, N8I84_30270.
